Longevity regulating pathway - multiple species - Solea solea (common sole)
KEGG pathway ssoe04213
Organism: Solea solea (common sole) (Eukaryotes > Animals > Fishes > other Teleostei)
Derived from the reference map by orthology, which does not show that the pathway is active here.
Class: Organismal Systems > Aging

## Interactions and regulation (reference wiring, genes placed by orthology)
  ins/insb activates insrb/insra.
  insrb/insra activates irs2a group (irs2a, irs2b, irs4b, si:ch73-335l21.1, si:ch211-284e13.4).
  irs2a group activates pik3cb group (pik3cb, pik3ca, pik3cd, pik3r1, pik3r2, pik3r3b, 131463848 [PIK3CA_B_D], 131463507 [PIK3R1_2_3], 131466118 [PIK3R1_2_3], 131468312 [PIK3R1_2_3]).
  pik3cb group activates Phosphatidylinositol-3,4,5-trisphosphate.
  Phosphatidylinositol-3,4,5-trisphosphate activates akt1 group (akt1, akt2, akt3b, akt3a, 131458492 [AKT]).
  akt1 group activates adcy2b group (adcy2b, adcy2a, adcy3a, adcy5, adcy7, adcy8, adcy9a, 131459397 [ADCY1], 131465998 [ADCY1], 131443874 [ADCY3], 131468297 [ADCY6], 131468568 [ADCY6], si:dkey-206f10.1, 131475180 [ADCY9]).
  akt1 group inhibits foxo1a group (foxo1a, foxo3b, foxo3a, foxo6b, 131458541 [FOXO1]) by phosphorylation.
  akt1 group activates mtor/rptor/akt1s1 by phosphorylation.
  akt1 group indirectly activates prkaa1 group (prkaa1, prkaa2, prkab1a, prkab1b, prkab2, prkag3a, prkag3b, prkag1, 131462225 [PRKAG], 131470276 [PRKAG]).
  adcy2b group activates 3',5'-Cyclic AMP.
  3',5'-Cyclic AMP activates prkacbb group (prkacbb, prkacba, prkacab, prkacaa).
  prkacbb group inhibits foxo1a group by phosphorylation.
  foxo1a group induces expression of sod2, cat and atg5.
  prkaa1 group inhibits mtor/rptor/akt1s1.
  mtor/rptor/akt1s1 activates rps6kb1a/rps6kb1b/131467343 [RPS6KB] by phosphorylation.
  igf1/131468119 [IGF1] activates igf1rb/igf1ra.
  igf1rb/igf1ra activates hrasb/kras/zgc:55558.
  hrasb/kras/zgc:55558 activates pik3cb group.
  ins group (ins, insb, igf1, 131468119 [IGF1]) activates igf1rb/igf1ra.
  igf1rb/igf1ra activates si:ch73-335l21.1/si:ch211-284e13.4 and pik3cb group.
  si:ch73-335l21.1/si:ch211-284e13.4 activates pik3cb group.
  akt1 group inhibits foxo3b/foxo3a/foxo6b by phosphorylation.
  akt1 group activates mtor/rptor by phosphorylation.
  foxo3b/foxo3a/foxo6b induces expression of sod2/sod1 and hsc70 group (hsc70, hspb6, 131443258 [HSPA1_6_8], 131457925 [HSPA1_6_8], 131457926 [HSPA1_6_8], 131457927 [HSPA1_6_8], 131458037 [HSPA1_6_8], 131462420 [HSPA1_6_8], 131475741 [HSPA1_6_8], 131458904 [CRYAB]).
  mtor/rptor activates rps6kb1a/rps6kb1b/131467343 [RPS6KB] by phosphorylation.
  mtor/rptor inhibits eif4ebp2.
  eif4ebp2 induces expression of sod2/sod1 and hsc70 group.
  sirt1 activates foxo1a group.
  prkaa1 group inhibits mtor/rptor.
  hdac1/131444222 [HDAC1_2]/131444858 [HDAC1_2] indirectly inhibits sirt1.
  insrb/insra activates si:ch73-335l21.1/si:ch211-284e13.4 and pik3ca group (pik3cb, pik3ca, pik3cd, 131463848 [PIK3CA_B_D]).
  si:ch73-335l21.1/si:ch211-284e13.4 activates pik3ca group.
  pik3ca group activates Phosphatidylinositol-3,4,5-trisphosphate.
  rps6kb1a/rps6kb1b/131467343 [RPS6KB] inhibits foxa2/131443922 [FOXA2].
  foxa2/131443922 [FOXA2] induces expression of sod2 and cat.
  foxo3b/foxo3a/foxo6b induces expression of sod2 and cat.
  sirt1 activates foxo3b/foxo3a/foxo6b.

## Genes
  pik3cb (131462555): (RefSeq) phosphatidylinositol 4,5-bisphosphate 3-kinase catalytic subunit beta isoform [K00922; EC 2.7.1.153]
  131463848: phosphatidylinositol 4,5-bisphosphate 3-kinase catalytic subunit alpha isoform [K00922; EC 2.7.1.153]
  pik3ca (131466212): (RefSeq) phosphatidylinositol 4,5-bisphosphate 3-kinase catalytic subunit alpha isoform isoform X1 [K00922; EC 2.7.1.153]
  pik3cd (131469169): (RefSeq) phosphatidylinositol 4,5-bisphosphate 3-kinase catalytic subunit delta isoform isoform X1 [K00922; EC 2.7.1.153]
  pik3r1 (131446655): phosphoinositide-3-kinase regulatory subunit alpha/beta/delta [K02649]
  pik3r2 (131462145): phosphoinositide-3-kinase regulatory subunit alpha/beta/delta [K02649]
  131463507: phosphoinositide-3-kinase regulatory subunit alpha/beta/delta [K02649]
  pik3r3b (131465568): phosphoinositide-3-kinase regulatory subunit alpha/beta/delta [K02649]
  131466118: phosphoinositide-3-kinase regulatory subunit alpha/beta/delta [K02649]
  131468312: phosphoinositide-3-kinase regulatory subunit alpha/beta/delta [K02649]
  hrasb (131470074): (RefSeq) HRas proto-oncogene, GTPase b [K02833]
  131443258: heat shock 70 kDa protein [K03283]
  131457925: heat shock cognate 71 kDa protein-like [K03283]
  131457926: heat shock cognate 70 kDa protein [K03283]
  131457927: heat shock cognate 70 kDa protein-like [K03283]
  131458037: heat shock cognate 71 kDa protein-like isoform X1 [K03283]
  131462420: heat shock cognate 71 kDa protein-like isoform X1 [K03283]
  hsc70 (131470931): (RefSeq) heat shock cognate 71 kDa protein [K03283]
  131475741: heat shock 70 kDa protein 1 [K03283]
  clpb (131462762): ATP-dependent Clp protease ATP-binding subunit ClpB [K03695]
  cat (131470415): (RefSeq) catalase [K03781; EC 1.11.1.6]
  prkacbb (131462337): (RefSeq) protein kinase, cAMP-dependent, catalytic, beta b isoform X1 [K04345; EC 2.7.11.11]
  prkacba (131465244): (RefSeq) protein kinase, cAMP-dependent, catalytic, beta a isoform X1 [K04345; EC 2.7.11.11]
  prkacab (131467221): (RefSeq) cAMP-dependent protein kinase catalytic subunit alpha [K04345; EC 2.7.11.11]
  prkacaa (131475850): (RefSeq) protein kinase, cAMP-dependent, catalytic, alpha, genome duplicate a isoform X1 [K04345; EC 2.7.11.11]
  akt1 (131444297): (RefSeq) RAC-alpha serine/threonine-protein kinase [K04456; EC 2.7.11.1]
  131458492: RAC-beta serine/threonine-protein kinase-like [K04456; EC 2.7.11.1]
  akt2 (131462551): (RefSeq) RAC-beta serine/threonine-protein kinase [K04456; EC 2.7.11.1]
  akt3b (131466644): (RefSeq) RAC-gamma serine/threonine-protein kinase [K04456; EC 2.7.11.1]
  akt3a (131473771): (RefSeq) RAC-gamma serine/threonine-protein kinase [K04456; EC 2.7.11.1]
  ins (131458127): insulin [K04526]
  insb (131472933): insulin [K04526]
  insrb (131466038): (RefSeq) insulin receptor b [K04527; EC 2.7.10.1]
  insra (131471593): (RefSeq) insulin receptor a [K04527; EC 2.7.10.1]
  sod2 (131443145): (RefSeq) superoxide dismutase [Mn], mitochondrial isoform X1 [K04564; EC 1.15.1.1]
  sod1 (131457943): (RefSeq) superoxide dismutase [Cu-Zn] [K04565; EC 1.15.1.1]
  rps6kb1a (131458738): (RefSeq) ribosomal protein S6 kinase beta-1 isoform X1 [K04688; EC 2.7.11.1]
  rps6kb1b (131463211): (RefSeq) ribosomal protein S6 kinase beta-1 [K04688; EC 2.7.11.1]
  131467343: ribosomal protein S6 kinase beta-2-like isoform X1 [K04688; EC 2.7.11.1]
  igf1rb (131459214): (RefSeq) insulin-like growth factor 1b receptor [K05087; EC 2.7.10.1]
  igf1ra (131470523): (RefSeq) insulin-like growth factor 1a receptor [K05087; EC 2.7.10.1]
  igf1 (131457116): insulin-like growth factor 1 [K05459]
  131468119: insulin-like growth factor 1 [K05459]
  131444222: histone deacetylase 2 isoform X1 [K06067; EC 3.5.1.98]
  131444858: probable histone deacetylase 1-B isoform X1 [K06067; EC 3.5.1.98]
  hdac1 (131447153): (RefSeq) histone deacetylase 1 isoform X1 [K06067; EC 3.5.1.98]
  irs2a (131448425): insulin receptor substrate 2 [K07187]
  irs2b (131455495): insulin receptor substrate 2 [K07187]
  irs4b (131455996): insulin receptor substrate 2 [K07187]
  prkaa1 (131446398): (RefSeq) 5'-AMP-activated protein kinase catalytic subunit alpha-1 [K07198; EC 2.7.11.31]
  prkaa2 (131465337): (RefSeq) 5'-AMP-activated protein kinase catalytic subunit alpha-2 [K07198; EC 2.7.11.31]
  prkab1a (131446063): 5'-AMP-activated protein kinase, regulatory beta subunit [K07199]
  prkab1b (131464041): 5'-AMP-activated protein kinase, regulatory beta subunit [K07199]
  prkab2 (131464472): 5'-AMP-activated protein kinase, regulatory beta subunit [K07199]
  prkag3a (131441775): 5'-AMP-activated protein kinase, regulatory gamma subunit [K07200]
  prkag3b (131444443): 5'-AMP-activated protein kinase, regulatory gamma subunit [K07200]
  prkag1 (131461299): 5'-AMP-activated protein kinase, regulatory gamma subunit [K07200]
  131462225: 5'-AMP-activated protein kinase, regulatory gamma subunit [K07200]
  131470276: 5'-AMP-activated protein kinase, regulatory gamma subunit [K07200]
  131458541: forkhead box protein O1 [K07201]
  foxo1a (131462616): forkhead box protein O1 [K07201]
  mtor (131468126): (RefSeq) serine/threonine-protein kinase mTOR isoform X1 [K07203; EC 2.7.11.1]
  rptor (131466811): regulatory associated protein of mTOR [K07204]
  kras (131470494): GTPase KRas [K07827]
  zgc:55558 (131476171): GTPase KRas [K07827]
  131443922: forkhead box protein A2, hepatocyte nuclear factor 3-beta [K08035]
  foxa2 (131444749): forkhead box protein A2, hepatocyte nuclear factor 3-beta [K08035]
  131459397: adenylate cyclase type 1-like isoform X1 [K08041; EC 4.6.1.1]
  131465998: adenylate cyclase type 1-like [K08041; EC 4.6.1.1]
  adcy2b (131447789): (RefSeq) adenylate cyclase type 2b isoform X1 [K08042; EC 4.6.1.1]
  adcy2a (131471592): (RefSeq) adenylate cyclase type 2 isoform X1 [K08042; EC 4.6.1.1]
  131443874: adenylate cyclase type 3-like [K08043; EC 4.6.1.1]
  adcy3a (131471188): (RefSeq) adenylate cyclase type 3 isoform X1 [K08043; EC 4.6.1.1]
  adcy5 (131444457): (RefSeq) adenylate cyclase type 5 [K08045; EC 4.6.1.1]
  131468297: adenylate cyclase type 6-like [K08046; EC 4.6.1.1]
  131468568: adenylate cyclase type 6-like [K08046; EC 4.6.1.1]
  adcy7 (131459265): (RefSeq) adenylate cyclase type 7 isoform X1 [K08047; EC 4.6.1.1]
  si:dkey-206f10.1 (131443137): (RefSeq) adenylate cyclase type 8 [K08048; EC 4.6.1.1]
  adcy8 (131458231): (RefSeq) adenylate cyclase type 8 isoform X1 [K08048; EC 4.6.1.1]
  adcy9a (131466866): (RefSeq) adenylate cyclase type 9 isoform X1 [K08049; EC 4.6.1.1]
  131475180: adenylate cyclase type 9-like isoform X1 [K08049; EC 4.6.1.1]
  atg5 (131471583): autophagy-related protein 5 [K08339]
  foxo3b (131443641): forkhead box protein O3 [K09408]
  foxo3a (131444440): forkhead box protein O3 [K09408]
  foxo6b (131447800): forkhead box protein O3 [K09408]
  131458904: alpha-crystallin B chain-like [K09542]
  hspb6 (131470960): (RefSeq) heat shock protein beta-6 [K09542]
  sirt1 (131473861): (RefSeq) NAD-dependent protein deacetylase sirtuin-1 [K11411; EC 2.3.1.286]
  si:ch73-335l21.1 (131456440): insulin receptor substrate 1 [K16172]
  si:ch211-284e13.4 (131458064): insulin receptor substrate 1 [K16172]
  akt1s1 (131475831): proline-rich AKT1 substrate 1 [K16184]
  eif4ebp2 (131474444): eukaryotic translation initiation factor 4E binding protein 2 [K18644]
